Organism: Erwinia typographi. Proteins placed by automatic annotation (unreviewed entries).

Sub-pathway: (S)-malate from isocitrate
Step 2 of 2: malate synthase (EC 2.3.3.9). Genes: NG99_23075 (A0A0A3YLU2)
  glyoxylate + acetyl-CoA + H2O = (S)-malate + CoA + H(+) [RHEA:18181]

Pathway: glyoxylate cycle (carbohydrate metabolism) in Erwinia typographi.
